Organism: Oryza alta
Source: MapMan bin assignment (PLAZA 5.0)

Biosynthesis (34):
GWHGAZTO097587, GWHGAZTO054477, GWHGAZTO074200, GWHGAZTO051126, GWHGAZTO009893, GWHGAZTO062140, GWHGAZTO023161, GWHGAZTO072380, GWHGAZTO063350, GWHGAZTO032134, GWHGAZTO001592, GWHGAZTO023918, GWHGAZTO092880, GWHGAZTO083221, GWHGAZTO025041, GWHGAZTO048516, GWHGAZTO009891, GWHGAZTO040095, GWHGAZTO009215, GWHGAZTO034310, GWHGAZTO011256, GWHGAZTO077153, GWHGAZTO024031, GWHGAZTO074040, GWHGAZTO054331,
GWHGAZTO036769, GWHGAZTO027280, GWHGAZTO095080, GWHGAZTO045398, GWHGAZTO085678, GWHGAZTO020758, GWHGAZTO046105, GWHGAZTO061530, GWHGAZTO040209

Catabolism (28):
GWHGAZTO000487, GWHGAZTO008284, GWHGAZTO008285, GWHGAZTO008589, GWHGAZTO017748, GWHGAZTO017749, GWHGAZTO017758, GWHGAZTO021079, GWHGAZTO022119, GWHGAZTO025791, GWHGAZTO028944, GWHGAZTO032283, GWHGAZTO034885, GWHGAZTO038763, GWHGAZTO040511, GWHGAZTO046251, GWHGAZTO052432, GWHGAZTO053998, GWHGAZTO060656, GWHGAZTO060657, GWHGAZTO060915, GWHGAZTO069402, GWHGAZTO072706, GWHGAZTO075729, GWHGAZTO078571,
GWHGAZTO083788, GWHGAZTO087389, GWHGAZTO098823

Homeostasis (2):
GWHGAZTO052867, GWHGAZTO021629

MapMan bin: Coenzyme metabolism > chlorophyll metabolism
Identifier: 7.13
Parent bin: Coenzyme metabolism
Child terms with annotated genes: Coenzyme metabolism > chlorophyll metabolism > chlorophyll biosynthesis (34); Coenzyme metabolism > chlorophyll metabolism > chlorophyll catabolism (28); Coenzyme metabolism > chlorophyll metabolism > chlorophyll homeostasis (2)
